Valine, leucine and isoleucine degradation - Fusobacterium mortiferum
KEGG pathway fmo00280
Organism: Fusobacterium mortiferum (Prokaryotes > Bacteria > Fusobacteriota > Fusobacterium)
Derived from the reference map by orthology, which does not show that the pathway is active here.
Class: Metabolism > Amino acid metabolism

Reactions
- L-Leucine <=> 4-Methyl-2-oxopentanoate. L-Leucine + 2-Oxoglutarate <=> 4-Methyl-2-oxopentanoate + L-Glutamate (R01090, EC 2.6.1.42). Catalysed by branched-chain amino acid aminotransferase: C4N19_11160.
- (S)-3-Hydroxy-3-methylglutaryl-CoA => Acetoacetate. (S)-3-Hydroxy-3-methylglutaryl-CoA <=> Acetyl-CoA + Acetoacetate (R01360, EC 4.1.3.4). Catalysed by hydroxymethylglutaryl-CoA lyase: C4N19_11185.
- (S)-2-Methylbutanoyl-CoA => 2-Methylbut-2-enoyl-CoA. (S)-2-Methylbutanoyl-CoA + Acceptor <=> 2-Methylbut-2-enoyl-CoA + Reduced acceptor (R03172, EC 1.3.8.1). Catalysed by butyryl-CoA dehydrogenase: C4N19_06745.
- Acetyl-CoA <=> Acetoacetyl-CoA. 2 Acetyl-CoA <=> CoA + Acetoacetyl-CoA (R00238, EC 2.3.1.9). Catalysed by acetyl-CoA C-acetyltransferase: C4N19_07610.
- 2-Methylpropanoyl-CoA => 2-Methylprop-2-enoyl-CoA. 2-Methylpropanoyl-CoA + Acceptor <=> 2-Methylprop-2-enoyl-CoA + Reduced acceptor (R02661, EC 1.3.8.1). Catalysed by butyryl-CoA dehydrogenase: C4N19_06745.
- L-Valine <=> 3-Methyl-2-oxobutanoic acid. L-Valine + 2-Oxoglutarate <=> 3-Methyl-2-oxobutanoic acid + L-Glutamate (R01214, EC 2.6.1.42). Catalysed by branched-chain amino acid aminotransferase: C4N19_11160.
- L-Isoleucine <=> (S)-3-Methyl-2-oxopentanoic acid. L-Isoleucine + 2-Oxoglutarate <=> (S)-3-Methyl-2-oxopentanoic acid + L-Glutamate (R02199, EC 2.6.1.42). Catalysed by branched-chain amino acid aminotransferase: C4N19_11160.
